Pathway: Alcoholic liver disease - Hyaena hyaena (striped hyena)
KEGG pathway hhv04936
Organism: Hyaena hyaena (striped hyena) (Eukaryotes > Animals > Mammals > Carnivora)
Projected from a reference pathway through KEGG orthologs, so not all of it need apply to this organism.
Class: Human Diseases > Endocrine and metabolic disease

Interactions and regulation (reference wiring, genes placed by orthology):
Key: -> activation, -| inhibition, => induced expression, =| repressed expression, --- binding, -+- dissociation, ..> indirect effect, -/- lost interaction, ... state change.
C2 -> 120223290 [C3]/120223291 [C3]/120226861 [C3]
120223290 [C3]/120223291 [C3]/120226861 [C3] -> C3AR1
C3AR1 -> NFKB1/RELA (indirect effect)
NFKB1/RELA -/- NFKBIA
NFKB1/RELA => TNF; IL1B; IL6; IL12A/IL12B; CXCL8
C4A -> 120223290 [C3]/120223291 [C3]/120226861 [C3]
C5/120233403 [C5] -> C5AR1
C5AR1 -> NFKB1/RELA (indirect effect)
CD14 -> TLR4
TLR4 -> the complex of MYD88 + TIRAP
Ethanol -> C1QA/C1QB/C1QC
Ethanol -> IL17A (indirect effect)
IL17A -> the complex of IL17RA + IL17RC
the complex of IL17RA + IL17RC -> NFKBIA (indirect effect)
the complex of LY96 + TLR4 -> TICAM1
TICAM1 -> the complex of TRAF3 + TRAF6
MYD88 -> the complex of IRAK1 + IRAK4
the complex of IRAK1 + IRAK4 -> TRAF6
TRAF6 -> the complex of MAP3K7 + TAB1 + TAB2
the complex of MAP3K7 + TAB1 + TAB2 -> CHUK/IKBKB/IKBKG (phosphorylation)
CHUK/IKBKB/IKBKG phosphorylates NFKBIA
TRAF3 -> the complex of TBK1 + IKBKE
the complex of TBK1 + IKBKE -> IRF3 (phosphorylation)
IRF3 => 120223241 [IFNA]/120223242 [IFNA]/120239878 [IFNA]; IFNB1
NFKB1/RELA => 120231058 [CXCL1_2_3]/120231111 [CXCL1_2_3]/120231112 [CXCL1_2_3]
FASLG -> FAS
FAS -> FADD
FADD -> CASP8
CASP8 -> CASP3
TNF -> TNFRSF1A
TNFRSF1A -> the complex of FADD + TRADD; the complex of RIPK1 + TRADD
TNFRSF1A -> SREBF1 (indirect effect)
the complex of FADD + TRADD -> CASP8
the complex of RIPK1 + TRADD -> the complex of MAP3K7 + TAB3 + TAB2
the complex of MAP3K7 + TAB3 + TAB2 -> CHUK/IKBKB/IKBKG (phosphorylation)
SREBF1 -> SREBF1 (indirect effect)
SREBF1 => FASN; ACACA; SCD/SCD5; LPIN3/LPIN1/LPIN2
TRA2A/TRA2B -> LPIN3/LPIN1/LPIN2
LPIN3/LPIN1/LPIN2 -> the complex of PPARA + PPARGC1A
LPIN3/LPIN1/LPIN2 -| SREBF1
the complex of PPARA + PPARGC1A => CPT1A; ACADVL; ACADM; ACOX1/ACOX3; FABP1
ADIPOQ -> ADIPOR1/ADIPOR2
ADIPOR1/ADIPOR2 -> Calcium cation (indirect effect)
Calcium cation -> CAMKK2
CAMKK2 -> PRKAA2 group (PRKAA2, PRKAA1, PRKAB2, PRKAB1, PRKAG1, PRKAG2, PRKAG3, 120224384 [PRKAB]) (phosphorylation)
PRKAA2 group -> PPARGC1A; MLYCD (phosphorylation)
PRKAA2 group -| ACACB; ACACA (phosphorylation)
PRKAA2 group -> NAD+
PRKAA2 group -| SREBF1 (indirect effect)
NAD+ -> SIRT1
Ethanol -| ADIPOR1/ADIPOR2; PRKAA2 group (indirect effect)
Ethanol -> NOX4
NOX4 -> Reactive oxygen species
Reactive oxygen species -| AKT3/AKT2/AKT1
Reactive oxygen species -> 120222015 [MAP3K5]/120239371 [MAP3K5]; MAP2K3/MAP2K6; MAP3K14
120222015 [MAP3K5]/120239371 [MAP3K5] -> MAP2K4/MAP2K7
MAP2K4/MAP2K7 -> MAPK8/MAPK10/MAPK9 (phosphorylation)
AKT3/AKT2/AKT1 -> CTNNB1 (phosphorylation)
AKT3/AKT2/AKT1 -| GSK3B (phosphorylation)
GSK3B -| CTNNB1 (phosphorylation)
CTNNB1 -> TCF7 group (TCF7, TCF7L1, TCF7L2, LEF1)
TCF7 group => CCND1
MAP2K3/MAP2K6 -> MAPK14 group (MAPK14, MAPK13, MAPK12, MAPK11)
MAP3K14 -> CHUK/IKBKB/IKBKG
NFKBIA -/- RELA/NFKB1
Acetaldehyde -| PRKAA2 group (indirect effect)
Malonyl-CoA -| CPT1A/CPT1B/CPT1C
Reactive oxygen species -| PRKAA2 group (indirect effect)

Genes:
120231866: S-(hydroxymethyl)glutathione dehydrogenase / alcohol dehydrogenase [K00121; EC 1.1.1.284, 1.1.1.1]
ADH5 (120246611): alcohol dehydrogenase class-3 [K00121; EC 1.1.1.284, 1.1.1.1]
ALDH3A2 (120228736): aldehyde dehydrogenase family 3 member A2 isoform X1 [K00128; EC 1.2.1.3]
ALDH1B1 (120233527): aldehyde dehydrogenase X, mitochondrial [K00128; EC 1.2.1.3]
ALDH2 (120238876): aldehyde dehydrogenase, mitochondrial [K00128; EC 1.2.1.3]
ALDH16A1 (120244000): aldehyde dehydrogenase family 16 member A1 [K00128; EC 1.2.1.3]
ALDH9A1 (120223223): 4-trimethylaminobutyraldehyde dehydrogenase [K00149; EC 1.2.1.47, 1.2.1.3]
ACOX1 (120228256): peroxisomal acyl-coenzyme A oxidase 1 isoform X1 [K00232; EC 1.3.3.6]
ACOX3 (120231813): LOW QUALITY PROTEIN: peroxisomal acyl-coenzyme A oxidase 3 [K00232; EC 1.3.3.6]
ACADM (120221810): medium-chain specific acyl-CoA dehydrogenase, mitochondrial [K00249; EC 1.3.8.7]
SCD (120243192): stearoyl-CoA desaturase (Delta-9 desaturase) [K00507; EC 1.14.19.1]
SCD5 (120246468): stearoyl-CoA desaturase (Delta-9 desaturase) [K00507; EC 1.14.19.1]
FASN (120228300): fatty acid synthase [K00665; EC 2.3.1.85]
C2 (120221933): complement C2 [K01332; EC 3.4.21.43]
MLYCD (120227985): malonyl-CoA decarboxylase, mitochondrial [K01578; EC 4.1.1.9]
ACACB (120237339): acetyl-CoA carboxylase / biotin carboxylase 2 [K01946; EC 6.4.1.2, 6.3.4.14, 2.1.3.15]
CTNNB1 (120230647): catenin beta-1 [K02105]
CASP3 (120246375): caspase-3 isoform X1 [K02187; EC 3.4.22.56]
FADD (120233869): FAS-associated death domain protein [K02373]
NFKB1 (120222817): nuclear factor NF-kappa-B p105 subunit isoform X1 [K02580]
TCF7 (120238500): transcription factor 7 isoform X1 [K02620]
RIPK1 (120241444): receptor-interacting serine/threonine-protein kinase 1 [K02861; EC 2.7.11.1]
GSK3B (120242922): glycogen synthase kinase-3 beta isoform X1 [K03083; EC 2.7.11.26]
TNF (120221913): tumor necrosis factor [K03156]
TNFRSF1A (120221151): tumor necrosis factor receptor superfamily member 1A isoform X1 [K03158]
TRADD (120223347): tumor necrosis factor receptor type 1-associated DEATH domain protein isoform X1 [K03171]
TRAF3 (120244583): TNF receptor-associated factor 3 isoform X1 [K03174]
TRAF6 (120232555): TNF receptor-associated factor 6 [K03175; EC 2.3.2.27]
C1QA (120230615): complement C1q subcomponent subunit A [K03986]
C1QB (120230960): complement C1q subcomponent subunit B [K03987]
C1QC (120230930): complement C1q subcomponent subunit C [K03988]
C4A (120221895): complement C4-A [K03989]
120223290: LOW QUALITY PROTEIN: complement C3-like [K03990]
120223291: LOW QUALITY PROTEIN: complement C3-like [K03990]
120226861: complement C3-like [K03990]
C5 (120233401): complement C5 [K03994]
120233403: complement C5-like [K03994]
C3AR1 (120222710): C3a anaphylatoxin chemotactic receptor [K04009]
C5AR1 (120242817): C5a anaphylatoxin chemotactic receptor 1 [K04010]
FASLG (120224200): tumor necrosis factor ligand superfamily member 6 [K04389]
FAS (120223778): tumor necrosis factor receptor superfamily member 6 [K04390]
CD14 (120245610): monocyte differentiation antigen CD14 [K04391]
CASP8 (120220675): caspase-8 [K04398; EC 3.4.22.61]
TAB1 (120233644): TGF-beta-activated kinase 1 and MAP3K7-binding protein 1 [K04403]
TAB2 (120237570): TGF-beta-activated kinase 1 and MAP3K7-binding protein 2 [K04404]
120222015: mitogen-activated protein kinase kinase kinase 5 [K04426; EC 2.7.11.25]
120239371: mitogen-activated protein kinase kinase kinase 5 [K04426; EC 2.7.11.25]
MAP3K7 (120231881): mitogen-activated protein kinase kinase kinase 7 isoform X1 [K04427; EC 2.7.11.25]
MAP2K4 (120231429): dual specificity mitogen-activated protein kinase kinase 4 isoform X1 [K04430; EC 2.7.12.2]
MAP2K7 (120244848): dual specificity mitogen-activated protein kinase kinase 7 isoform X1 [K04431; EC 2.7.12.2]
MAP2K3 (120228759): dual specificity mitogen-activated protein kinase kinase 3 [K04432; EC 2.7.12.2]
MAP2K6 (120230246): dual specificity mitogen-activated protein kinase kinase 6 isoform X1 [K04433; EC 2.7.12.2]
MAPK8 (120232781): mitogen-activated protein kinase 8 isoform X1 [K04440; EC 2.7.11.24]
MAPK10 (120244180): mitogen-activated protein kinase 10 isoform X1 [K04440; EC 2.7.11.24]
MAPK9 (120245677): mitogen-activated protein kinase 9 isoform X1 [K04440; EC 2.7.11.24]
MAPK14 (120233796): mitogen-activated protein kinase 14 isoform X1 [K04441; EC 2.7.11.24]
MAPK13 (120233829): mitogen-activated protein kinase 13 [K04441; EC 2.7.11.24]
MAPK12 (120234701): mitogen-activated protein kinase 12 [K04441; EC 2.7.11.24]
MAPK11 (120235253): mitogen-activated protein kinase 11 [K04441; EC 2.7.11.24]
AKT3 (120235277): RAC-gamma serine/threonine-protein kinase [K04456; EC 2.7.11.1]
AKT2 (120244696): RAC-beta serine/threonine-protein kinase [K04456; EC 2.7.11.1]
AKT1 (120247774): RAC-alpha serine/threonine-protein kinase [K04456; EC 2.7.11.1]
MAP3K14 (120222278): mitogen-activated protein kinase kinase kinase 14 [K04466; EC 2.7.11.25]
CHUK (120243217): inhibitor of nuclear factor kappa-B kinase subunit alpha isoform X1 [K04467; EC 2.7.11.10]
TCF7L1 (120220478): transcription factor 7-like 1 isoform X1 [K04490]
TCF7L2 (120235337): transcription factor 7-like 2 isoform X1 [K04491]
LEF1 (120236146): lymphoid enhancer-binding factor 1 isoform X1 [K04492]
CCND1 (120233874): G1/S-specific cyclin-D1 [K04503]
IL1B (120231517): interleukin-1 beta [K04519]
MYD88 (120235110): myeloid differentiation primary response protein MyD88 [K04729]
IRAK1 (120221716): interleukin-1 receptor-associated kinase 1 isoform X1 [K04730; EC 2.7.11.1]
IRAK4 (120246010): interleukin-1 receptor-associated kinase 4 isoform X1 [K04733; EC 2.7.11.1]
NFKBIA (120248609): NF-kappa-B inhibitor alpha [K04734]
RELA (120240185): transcription factor p65 [K04735]
IL17RA (120243771): interleukin-17 receptor A [K05164]
IL17RC (120231288): interleukin-17 receptor C [K05166]
120228582: lipopolysaccharide-binding protein-like [K05399]
LBP (120228614): LOW QUALITY PROTEIN: lipopolysaccharide-binding protein [K05399]
LY96 (120235879): lymphocyte antigen 96 isoform X1 [K05400]
TIRAP (120247108): toll/interleukin-1 receptor domain-containing adapter protein isoform X1 [K05403]
IL6 (120236228): interleukin-6 isoform X1 [K05405]
IL12A (120238298): interleukin-12 subunit alpha [K05406]
TBK1 (120233179): serine/threonine-protein kinase TBK1 isoform X1 [K05410; EC 2.7.11.10]
IRF3 (120244065): interferon regulatory factor 3 [K05411]
120223241: interferon alpha-like [K05414]
120223242: interferon alpha-like [K05414]
120239878: interferon alpha-like [K05414]
IFNB1 (120239877): interferon beta [K05415]
IL12B (120240593): interleukin-12 subunit beta [K05425]
IL17A (120220388): interleukin-17A [K05489]
120231058: growth-regulated protein homolog gamma-like [K05505]
120231111: growth-regulated protein homolog gamma-like isoform X1 [K05505]
120231112: growth-regulated protein homolog gamma-like [K05505]
TICAM1 (120242077): TIR domain-containing adapter molecule 1 [K05842]
SREBF1 (120228797): sterol regulatory element-binding transcription factor 1 [K07197]
PRKAA2 (120236224): 5'-AMP-activated protein kinase catalytic subunit alpha-2 [K07198; EC 2.7.11.31]
PRKAA1 (120239782): 5'-AMP-activated protein kinase catalytic subunit alpha-1 isoform X1 [K07198; EC 2.7.11.31]
120224384: LOW QUALITY PROTEIN: 5'-AMP-activated protein kinase subunit beta-1-like [K07199]
PRKAB2 (120225881): 5'-AMP-activated protein kinase subunit beta-2 isoform X1 [K07199]
PRKAB1 (120242646): 5'-AMP-activated protein kinase subunit beta-1 [K07199]
PRKAG1 (120223005): 5'-AMP-activated protein kinase subunit gamma-1 isoform X1 [K07200]
PRKAG2 (120230933): 5'-AMP-activated protein kinase subunit gamma-2 isoform X1 [K07200]
PRKAG3 (120232431): 5'-AMP-activated protein kinase subunit gamma-3 isoform X1 [K07200]
FOXO1 (120234298): forkhead box protein O1 [K07201]
PPARGC1A (120241129): alpha peroxisome proliferator-activated receptor gamma coactivator 1-alpha [K07202]
IKBKB (120233999): inhibitor of nuclear factor kappa-B kinase subunit beta [K07209; EC 2.7.11.10]
IKBKG (120226622): NF-kappa-B essential modulator [K07210]
IKBKE (120228866): inhibitor of nuclear factor kappa-B kinase subunit epsilon isoform X1 [K07211; EC 2.7.11.10]
PPARA (120233859): peroxisome proliferator-activated receptor alpha [K07294]
ADIPOQ (120238116): adiponectin [K07296]
ADIPOR1 (120228893): adiponectin receptor [K07297]
ADIPOR2 (120234466): adiponectin receptor [K07297]
CAMKK2 (120235137): calcium/calmodulin-dependent protein kinase kinase 2 [K07359; EC 2.7.11.17]
120245389: cytochrome P450 2E1 isoform X1 [K07415; EC 1.14.14.-]
FABP1 (120245557): fatty acid-binding protein 1, liver [K08750]
CPT1A (120233896): carnitine O-palmitoyltransferase 1, liver isoform [K08765; EC 2.3.1.21]
FOXO3 (120235194): forkhead box protein O3 [K09408]
ACADVL (120231442): very long-chain specific acyl-CoA dehydrogenase, mitochondrial isoform X1 [K09479; EC 1.3.8.9]
CXCL8 (120231052): interleukin-8 [K10030]
TLR4 (120240966): toll-like receptor 4 [K10160]
ACACA (120248107): acetyl-CoA carboxylase / biotin carboxylase 1 [K11262; EC 6.4.1.2, 6.3.4.14, 2.1.3.15]
SIRT1 (120232500): NAD-dependent protein deacetylase sirtuin-1 isoform X1 [K11411; EC 2.3.1.286]
TAB3 (120242823): TGF-beta-activated kinase 1 and MAP3K7-binding protein 3 isoform X1 [K12793]
TRA2A (120224786): transformer-2 protein homolog alpha [K12897]
TRA2B (120238089): transformer-2 protein homolog beta [K12897]
120246622: alcohol dehydrogenase 1/7 [K13951; EC 1.1.1.1]
ADH4 (120246619): all-trans-retinol dehydrogenase [NAD(+)] ADH4 [K13980; EC 1.1.1.1]
ALDH7A1 (120234735): alpha-aminoadipic semialdehyde dehydrogenase [K14085; EC 1.2.1.31, 1.2.1.8, 1.2.1.3]
LPIN3 (120228626): phosphatidate phosphatase LPIN3 [K15728; EC 3.1.3.4]
LPIN1 (120231135): phosphatidate phosphatase LPIN1 isoform X1 [K15728; EC 3.1.3.4]
LPIN2 (120239082): phosphatidate phosphatase LPIN2 [K15728; EC 3.1.3.4]
CPT1B (120234612): carnitine O-palmitoyltransferase 1, muscle isoform [K19523; EC 2.3.1.21]
CPT1C (120243977): carnitine O-palmitoyltransferase 1, brain isoform [K19524; EC 2.3.1.21]
NOX4 (120246248): NADPH oxidase 4 [K21423; EC 1.6.3.-]
